Organism: Mus musculus (translated from human by orthology)

Regulation collected from pathway and interaction resources:
1. Atm (Serine-protein kinase ATM) acts on [this gene product] [SPIKE; PMID 17525332]
2. Binding partners, no direction known: Gas7 [DOMINO, SPIKE; PMID 16055720]; Sf1 [HINT, IntAct, Lit-BM-17; PMID 26420826, 22365833]; Sf3a2 [HINT, HPRD, IntAct, Lit-BM-17, SPIKE; PMID 11533230, 29360106, 30315277, 30975767, 32494006, 33243851, 35271311, 36797247, 37165190, 38196034, 38658629, 38778104, 17332742, 22365833, 30021884, 12234937]; Sf3a3 [BioGRID, DIP, HINT, HPRD, IntAct, Lit-BM-17, SPIKE; PMID 11533230, 8022796, 17098193, 29360106, 29361316, 30315277, 30975767, 32494006, 33243851, 33961781, 35271311, 36797247, 37165190, 38196034, 38658629, 38778104, 22365833, 30021884, 16189514]; Smad3 [HPRD, SPIKE; PMID 15527767]; Tcerg1 [HINT, HPRD; PMID 16055720, 35271311, 15456888]; Wbp4 [DOMINO, HINT, SPIKE; PMID 16055720, 28838205]; Wwox [DOMINO, SPIKE; PMID 16055720]

Target: Sf3a1
Identifier: Q8K4Z5
Protein name: Splicing factor 3A subunit 1